A KEGG organism pathway
Organism: Empedobacter brevis (Prokaryotes > Bacteria > Bacteroidota > Empedobacter)
Genes are placed on KEGG's reference pathway by orthology. The organism may not use every step.

## Reaction sequence 1
1. Acetyl-[acyl-carrier protein] + Malonyl-[acyl-carrier protein] => Acetoacetyl-[acp]. Acetyl-[acyl-carrier protein] + Malonyl-[acyl-carrier protein] <=> Acetoacetyl-[acp] + CO2 + Acyl-carrier protein (R04355, EC 2.3.1.179, 2.3.1.41). Catalysed by 3-oxoacyl-[acyl-carrier-protein] synthase I: F0358_16670, F0358_16730; 3-oxoacyl-[acyl-carrier-protein] synthase II: fabF (F0358_04270), F0358_16655.
2. Acetoacetyl-[acp] <=> (3R)-3-Hydroxybutanoyl-[acyl-carrier protein]. (3R)-3-Hydroxybutanoyl-[acyl-carrier protein] + NADP+ <=> Acetoacetyl-[acp] + NADPH + H+ (R04533, EC 1.1.1.100). Catalysed by 3-oxoacyl-[acyl-carrier protein] reductase: fabG (F0358_11560), F0358_11635, fabG (F0358_16735).
3. (3R)-3-Hydroxybutanoyl-[acyl-carrier protein] <=> But-2-enoyl-[acyl-carrier protein]. (3R)-3-Hydroxybutanoyl-[acyl-carrier protein] <=> But-2-enoyl-[acyl-carrier protein] + H2O (R04428, EC 4.2.1.59). Catalysed by 3-hydroxyacyl-[acyl-carrier-protein] dehydratase: F0358_16630; UDP-3-O-[3-hydroxymyristoyl] N-acetylglucosamine deacetylase / 3-hydroxyacyl-[acyl-carrier-protein] dehydratase: F0358_11530.
4. But-2-enoyl-[acyl-carrier protein] <=> Butyryl-[acp]. Butyryl-[acp] + NAD+ <=> But-2-enoyl-[acyl-carrier protein] + NADH + H+ (R04429, EC 1.3.1.9). Catalysed by enoyl-[acyl-carrier protein] reductase / trans-2-enoyl-CoA reductase (NAD+): F0358_00885; enoyl-[acyl-carrier protein] reductase II: F0358_09995.
5. Butyryl-[acp] + Malonyl-[acyl-carrier protein] => 3-Oxohexanoyl-[acp]. Butyryl-[acp] + Malonyl-[acyl-carrier protein] <=> 3-Oxohexanoyl-[acp] + CO2 + Acyl-carrier protein (R04952, EC 2.3.1.179, 2.3.1.41). Catalysed by 3-oxoacyl-[acyl-carrier-protein] synthase I: F0358_16670, F0358_16730; 3-oxoacyl-[acyl-carrier-protein] synthase II: fabF, F0358_16655.
6. 3-Oxohexanoyl-[acp] <=> (3R)-3-Hydroxyhexanoyl-[acyl-carrier protein]. (3R)-3-Hydroxyhexanoyl-[acyl-carrier protein] + NADP+ <=> 3-Oxohexanoyl-[acp] + NADPH + H+ (R04953, EC 1.1.1.100). Catalysed by 3-oxoacyl-[acyl-carrier protein] reductase: fabG, F0358_11635.
7. (3R)-3-Hydroxyhexanoyl-[acyl-carrier protein] <=> trans-Hex-2-enoyl-[acp]. (3R)-3-Hydroxyhexanoyl-[acyl-carrier protein] <=> trans-Hex-2-enoyl-[acp] + H2O (R04954, EC 4.2.1.59). Catalysed by 3-hydroxyacyl-[acyl-carrier-protein] dehydratase: F0358_16630; UDP-3-O-[3-hydroxymyristoyl] N-acetylglucosamine deacetylase / 3-hydroxyacyl-[acyl-carrier-protein] dehydratase: F0358_11530.
8. trans-Hex-2-enoyl-[acp] <=> Hexanoyl-[acp]. Hexanoyl-[acp] + NAD+ <=> trans-Hex-2-enoyl-[acp] + NADH + H+ (R04955, EC 1.3.1.9). Catalysed by enoyl-[acyl-carrier protein] reductase / trans-2-enoyl-CoA reductase (NAD+): F0358_00885; enoyl-[acyl-carrier protein] reductase II: F0358_09995.
9. Hexanoyl-[acp] + Malonyl-[acyl-carrier protein] => 3-Oxooctanoyl-[acp]. Hexanoyl-[acp] + Malonyl-[acyl-carrier protein] <=> 3-Oxooctanoyl-[acp] + CO2 + Acyl-carrier protein (R04957, EC 2.3.1.179, 2.3.1.41). Catalysed by 3-oxoacyl-[acyl-carrier-protein] synthase I: F0358_16670, F0358_16730; 3-oxoacyl-[acyl-carrier-protein] synthase II: fabF, F0358_16655.
10. 3-Oxooctanoyl-[acp] <=> (3R)-3-Hydroxyoctanoyl-[acyl-carrier protein]. (3R)-3-Hydroxyoctanoyl-[acyl-carrier protein] + NADP+ <=> 3-Oxooctanoyl-[acp] + NADPH + H+ (R04536, EC 1.1.1.100). Catalysed by 3-oxoacyl-[acyl-carrier protein] reductase: fabG, F0358_11635.
11. (3R)-3-Hydroxyoctanoyl-[acyl-carrier protein] <=> trans-Oct-2-enoyl-[acp]. (3R)-3-Hydroxyoctanoyl-[acyl-carrier protein] <=> trans-Oct-2-enoyl-[acp] + H2O (R04537, EC 4.2.1.59). Catalysed by 3-hydroxyacyl-[acyl-carrier-protein] dehydratase: F0358_16630; UDP-3-O-[3-hydroxymyristoyl] N-acetylglucosamine deacetylase / 3-hydroxyacyl-[acyl-carrier-protein] dehydratase: F0358_11530.
12. trans-Oct-2-enoyl-[acp] <=> Octanoyl-[acp]. Octanoyl-[acp] + NAD+ <=> trans-Oct-2-enoyl-[acp] + NADH + H+ (R04958, EC 1.3.1.9). Catalysed by enoyl-[acyl-carrier protein] reductase / trans-2-enoyl-CoA reductase (NAD+): F0358_00885; enoyl-[acyl-carrier protein] reductase II: F0358_09995.
13. Octanoyl-[acp] + Malonyl-[acyl-carrier protein] => 3-Oxodecanoyl-[acp]. Octanoyl-[acp] + Malonyl-[acyl-carrier protein] <=> 3-Oxodecanoyl-[acp] + CO2 + Acyl-carrier protein (R04960, EC 2.3.1.179, 2.3.1.41). Catalysed by 3-oxoacyl-[acyl-carrier-protein] synthase I: F0358_16670, F0358_16730; 3-oxoacyl-[acyl-carrier-protein] synthase II: fabF, F0358_16655.
14. 3-Oxodecanoyl-[acp] <=> (3R)-3-Hydroxydecanoyl-[acyl-carrier protein]. (3R)-3-Hydroxydecanoyl-[acyl-carrier protein] + NADP+ <=> 3-Oxodecanoyl-[acp] + NADPH (R04534, EC 1.1.1.100). Catalysed by 3-oxoacyl-[acyl-carrier protein] reductase: fabG, F0358_11635.
15. (3R)-3-Hydroxydecanoyl-[acyl-carrier protein] <=> trans-Dec-2-enoyl-[acp]. (3R)-3-Hydroxydecanoyl-[acyl-carrier protein] <=> trans-Dec-2-enoyl-[acp] + H2O (R04535, EC 4.2.1.59). Catalysed by 3-hydroxyacyl-[acyl-carrier-protein] dehydratase: F0358_16630; UDP-3-O-[3-hydroxymyristoyl] N-acetylglucosamine deacetylase / 3-hydroxyacyl-[acyl-carrier-protein] dehydratase: F0358_11530.
16. trans-Dec-2-enoyl-[acp] <=> Decanoyl-[acp]. Decanoyl-[acp] + NAD+ <=> trans-Dec-2-enoyl-[acp] + NADH + H+ (R04961, EC 1.3.1.9). Catalysed by enoyl-[acyl-carrier protein] reductase / trans-2-enoyl-CoA reductase (NAD+): F0358_00885; enoyl-[acyl-carrier protein] reductase II: F0358_09995.
17. Decanoyl-[acp] + Malonyl-[acyl-carrier protein] => 3-Oxododecanoyl-[acp]. Decanoyl-[acp] + Malonyl-[acyl-carrier protein] <=> 3-Oxododecanoyl-[acp] + CO2 + Acyl-carrier protein (R04963, EC 2.3.1.179, 2.3.1.41). Catalysed by 3-oxoacyl-[acyl-carrier-protein] synthase I: F0358_16670, F0358_16730; 3-oxoacyl-[acyl-carrier-protein] synthase II: fabF, F0358_16655.
18. 3-Oxododecanoyl-[acp] <=> (3R)-3-Hydroxydodecanoyl-[acyl-carrier protein]. (3R)-3-Hydroxydodecanoyl-[acyl-carrier protein] + NADP+ <=> 3-Oxododecanoyl-[acp] + NADPH + H+ (R04964, EC 1.1.1.100). Catalysed by 3-oxoacyl-[acyl-carrier protein] reductase: fabG, F0358_11635.
19. (3R)-3-Hydroxydodecanoyl-[acyl-carrier protein] <=> trans-Dodec-2-enoyl-[acp]. (3R)-3-Hydroxydodecanoyl-[acyl-carrier protein] <=> trans-Dodec-2-enoyl-[acp] + H2O (R04965, EC 4.2.1.59). Catalysed by 3-hydroxyacyl-[acyl-carrier-protein] dehydratase: F0358_16630; UDP-3-O-[3-hydroxymyristoyl] N-acetylglucosamine deacetylase / 3-hydroxyacyl-[acyl-carrier-protein] dehydratase: F0358_11530.
20. trans-Dodec-2-enoyl-[acp] <=> Dodecanoyl-[acyl-carrier protein]. Dodecanoyl-[acyl-carrier protein] + NAD+ <=> trans-Dodec-2-enoyl-[acp] + NADH + H+ (R04724, EC 1.3.1.9). Catalysed by enoyl-[acyl-carrier protein] reductase / trans-2-enoyl-CoA reductase (NAD+): F0358_00885; enoyl-[acyl-carrier protein] reductase II: F0358_09995.
21. Dodecanoyl-[acyl-carrier protein] + Malonyl-[acyl-carrier protein] => 3-Oxotetradecanoyl-[acp]. Dodecanoyl-[acyl-carrier protein] + Malonyl-[acyl-carrier protein] <=> 3-Oxotetradecanoyl-[acp] + CO2 + Acyl-carrier protein (R04726, EC 2.3.1.179, 2.3.1.41). Catalysed by 3-oxoacyl-[acyl-carrier-protein] synthase I: F0358_16670, F0358_16730; 3-oxoacyl-[acyl-carrier-protein] synthase II: fabF, F0358_16655.
22. 3-Oxotetradecanoyl-[acp] <=> (3R)-3-Hydroxytetradecanoyl-[acyl-carrier protein]. (3R)-3-Hydroxytetradecanoyl-[acyl-carrier protein] + NADP+ <=> 3-Oxotetradecanoyl-[acp] + NADPH + H+ (R04566, EC 1.1.1.100). Catalysed by 3-oxoacyl-[acyl-carrier protein] reductase: fabG, F0358_11635.
23. (3R)-3-Hydroxytetradecanoyl-[acyl-carrier protein] <=> trans-Tetradec-2-enoyl-[acp]. (3R)-3-Hydroxytetradecanoyl-[acyl-carrier protein] <=> trans-Tetradec-2-enoyl-[acp] + H2O (R04568, EC 4.2.1.59). Catalysed by 3-hydroxyacyl-[acyl-carrier-protein] dehydratase: F0358_16630; UDP-3-O-[3-hydroxymyristoyl] N-acetylglucosamine deacetylase / 3-hydroxyacyl-[acyl-carrier-protein] dehydratase: F0358_11530.
24. trans-Tetradec-2-enoyl-[acp] <=> Tetradecanoyl-[acp]. Tetradecanoyl-[acp] + NAD+ <=> trans-Tetradec-2-enoyl-[acp] + NADH + H+ (R04966, EC 1.3.1.9). Catalysed by enoyl-[acyl-carrier protein] reductase / trans-2-enoyl-CoA reductase (NAD+): F0358_00885; enoyl-[acyl-carrier protein] reductase II: F0358_09995.
25. Tetradecanoyl-[acp] + Malonyl-[acyl-carrier protein] => 3-Oxohexadecanoyl-[acp]. Tetradecanoyl-[acp] + Malonyl-[acyl-carrier protein] <=> 3-Oxohexadecanoyl-[acp] + CO2 + Acyl-carrier protein (R04968, EC 2.3.1.179, 2.3.1.41). Catalysed by 3-oxoacyl-[acyl-carrier-protein] synthase I: F0358_16670, F0358_16730; 3-oxoacyl-[acyl-carrier-protein] synthase II: fabF, F0358_16655.
26. 3-Oxohexadecanoyl-[acp] <=> (3R)-3-Hydroxypalmitoyl-[acyl-carrier protein]. (3R)-3-Hydroxypalmitoyl-[acyl-carrier protein] + NADP+ <=> 3-Oxohexadecanoyl-[acp] + NADPH + H+ (R04543, EC 1.1.1.100). Catalysed by 3-oxoacyl-[acyl-carrier protein] reductase: fabG, F0358_11635.
27. (3R)-3-Hydroxypalmitoyl-[acyl-carrier protein] <=> trans-Hexadec-2-enoyl-[acp]. (3R)-3-Hydroxypalmitoyl-[acyl-carrier protein] <=> trans-Hexadec-2-enoyl-[acp] + H2O (R04544, EC 4.2.1.59). Catalysed by 3-hydroxyacyl-[acyl-carrier-protein] dehydratase: F0358_16630; UDP-3-O-[3-hydroxymyristoyl] N-acetylglucosamine deacetylase / 3-hydroxyacyl-[acyl-carrier-protein] dehydratase: F0358_11530.
28. trans-Hexadec-2-enoyl-[acp] <=> Hexadecanoyl-[acp]. Hexadecanoyl-[acp] + NAD+ <=> trans-Hexadec-2-enoyl-[acp] + NADH + H+ (R04969, EC 1.3.1.9). Catalysed by enoyl-[acyl-carrier protein] reductase / trans-2-enoyl-CoA reductase (NAD+): F0358_00885; enoyl-[acyl-carrier protein] reductase II: F0358_09995.

## Reaction sequence 2 (genes listed for only part of it)
1. Acetyl-CoA <=> Malonyl-CoA. ATP + Acetyl-CoA + HCO3- <=> ADP + Orthophosphate + Malonyl-CoA (R00742, EC 6.4.1.2). Catalysed by acetyl-CoA carboxylase, biotin carboxylase subunit: accC (F0358_08490); acetyl-CoA carboxylase carboxyl transferase subunit alpha: F0358_16935; acetyl-CoA carboxylase carboxyl transferase subunit beta: accD (F0358_07800); acetyl-CoA carboxylase biotin carboxyl carrier protein: accB (F0358_08495).
2. Malonyl-CoA => Malonyl-[acyl-carrier protein]. Malonyl-CoA + Acyl-carrier protein <=> CoA + Malonyl-[acyl-carrier protein] (R01626, EC 2.3.1.39). Catalysed by [acyl-carrier-protein] S-malonyltransferase: fabD (F0358_09820).
3. From the substrate of step 1: Acetyl-CoA => Acetyl-[acyl-carrier protein]. Reaction R01624. No gene is listed for this step.
4. Acetyl-[acyl-carrier protein] + Malonyl-[acyl-carrier protein] => Acetoacetyl-[acp]. Reaction R04355 (F0358_16670, F0358_16730, fabF, F0358_16655), as in step 1 of reaction sequence 1.
* Alternative to steps 3-4: Acetyl-CoA + Malonyl-[acyl-carrier protein] => Acetoacetyl-[acp]. Acetyl-CoA + Malonyl-[acyl-carrier protein] <=> Acetoacetyl-[acp] + CoA + CO2 (R10707, EC 2.3.1.180). Catalysed by 3-oxoacyl-[acyl-carrier-protein] synthase III: F0358_04980, F0358_08815, F0358_10435, F0358_12135, F0358_14335, F0358_16710.

## Further reactions
* Hexadecanoic acid => Palmitoyl-CoA. ATP + Hexadecanoic acid + CoA <=> AMP + Palmitoyl-CoA + Diphosphate (R01280, EC 6.2.1.3). Catalysed by long-chain-fatty-acid---CoA ligase: F0358_11355, F0358_12490, F0358_12495.
* Acyl-[acyl-carrier protein] + Malonyl-[acyl-carrier protein] => 3-Oxoacyl-[acyl-carrier protein]. Acyl-[acyl-carrier protein] + Malonyl-[acyl-carrier protein] <=> 3-Oxoacyl-[acyl-carrier protein] + CO2 + Acyl-carrier protein (R02768, EC 2.3.1.179, 2.3.1.41). Catalysed by 3-oxoacyl-[acyl-carrier-protein] synthase I: F0358_16670, F0358_16730; 3-oxoacyl-[acyl-carrier-protein] synthase II: fabF, F0358_16655.
* 3-Oxoacyl-[acyl-carrier protein] <=> (3R)-3-Hydroxyacyl-[acyl-carrier protein]. (3R)-3-Hydroxyacyl-[acyl-carrier protein] + NADP+ <=> 3-Oxoacyl-[acyl-carrier protein] + NADPH + H+ (R02767, EC 1.1.1.100). Catalysed by 3-oxoacyl-[acyl-carrier protein] reductase: fabG, F0358_11635.
* (3R)-3-Hydroxyacyl-[acyl-carrier protein] <=> trans-2,3-Dehydroacyl-[acyl-carrier protein]. (3R)-3-Hydroxyacyl-[acyl-carrier protein] <=> trans-2,3-Dehydroacyl-[acyl-carrier protein] + H2O (R10208, EC 4.2.1.59). Catalysed by 3-hydroxyacyl-[acyl-carrier-protein] dehydratase: F0358_16630; UDP-3-O-[3-hydroxymyristoyl] N-acetylglucosamine deacetylase / 3-hydroxyacyl-[acyl-carrier-protein] dehydratase: F0358_11530.
* trans-2,3-Dehydroacyl-[acyl-carrier protein] <=> Acyl-[acyl-carrier protein]. Acyl-[acyl-carrier protein] + NAD+ <=> trans-2,3-Dehydroacyl-[acyl-carrier protein] + NADH + H+ (R01403, EC 1.3.1.9). Catalysed by enoyl-[acyl-carrier protein] reductase / trans-2-enoyl-CoA reductase (NAD+): F0358_00885; enoyl-[acyl-carrier protein] reductase II: F0358_09995.
* Hexadecanoyl-[acp] + Malonyl-[acyl-carrier protein] => 3-Oxostearoyl-[acp]. Hexadecanoyl-[acp] + Malonyl-[acyl-carrier protein] <=> 3-Oxostearoyl-[acp] + Acyl-carrier protein + CO2 (R07762, EC 2.3.1.179, 2.3.1.41). Catalysed by 3-oxoacyl-[acyl-carrier-protein] synthase I: F0358_16670, F0358_16730; 3-oxoacyl-[acyl-carrier-protein] synthase II: fabF, F0358_16655.
* 3-Oxostearoyl-[acp] <=> (3R)-3-Hydroxyoctadecanoyl-[acyl-carrier protein]. 3-Oxostearoyl-[acp] + NADPH + H+ <=> (3R)-3-Hydroxyoctadecanoyl-[acyl-carrier protein] + NADP+ (R07763, EC 1.1.1.100). Catalysed by 3-oxoacyl-[acyl-carrier protein] reductase: fabG, F0358_11635.
* (3R)-3-Hydroxyoctadecanoyl-[acyl-carrier protein] <=> (2E)-Octadecenoyl-[acp]. (3R)-3-Hydroxyoctadecanoyl-[acyl-carrier protein] <=> (2E)-Octadecenoyl-[acp] + H2O (R07764, EC 2.3.1.-, 4.2.1.-). Catalysed by 3-hydroxyacyl-[acyl-carrier-protein] dehydratase: F0358_16630.
* (2E)-Octadecenoyl-[acp] <=> Octadecanoyl-[acyl-carrier protein]. (2E)-Octadecenoyl-[acp] + NADH + H+ <=> Octadecanoyl-[acyl-carrier protein] + NAD+ (R07765, EC 1.3.1.9). Catalysed by enoyl-[acyl-carrier protein] reductase II: F0358_09995.
* Octadecanoyl-[acyl-carrier protein] => Oleoyl-[acyl-carrier protein]. Octadecanoyl-[acyl-carrier protein] + 2 Reduced ferredoxin + Oxygen + 2 H+ <=> Oleoyl-[acyl-carrier protein] + 2 Oxidized ferredoxin + 2 H2O (R03370, EC 1.14.19.2). Catalysed by acyl-[acyl-carrier protein] desaturase: F0358_09530.
* Hexadecanoyl-[acp] => Hexadecenoyl-[acyl-carrier protein]. Hexadecanoyl-[acp] + 2 Reduced ferredoxin + Oxygen + 2 H+ <=> Hexadecenoyl-[acyl-carrier protein] + 2 Oxidized ferredoxin + 2 H2O (R08161, EC 1.14.19.2). Catalysed by acyl-[acyl-carrier protein] desaturase: F0358_09530.
* Long-chain fatty acid => Long-chain acyl-CoA. ATP + Long-chain fatty acid + CoA <=> AMP + Diphosphate + Long-chain acyl-CoA (R00390, EC 6.2.1.3). Catalysed by long-chain-fatty-acid---CoA ligase: F0358_11355, F0358_12490, F0358_12495.

## Other genes on the map
* F0358_04275: acyl carrier protein [K02078]
* F0358_16660: acyl carrier protein [K02078]
* F0358_16725: acyl carrier protein [K02078]

This pathway is Fatty acid biosynthesis - Empedobacter brevis.
KEGG pathway ebv00061
Class: Metabolism > Lipid metabolism

## Modules complete in this genome
* beta-Oxidation, acyl-CoA synthesis (M00086)
* Fatty acid biosynthesis, initiation (M00082)
* Fatty acid biosynthesis, elongation (M00083)
